MapMan bin: Carbohydrate metabolism > nucleotide sugar biosynthesis > UDP-D-galacturonic acid biosynthesis
Species: Trifolium pratense
Database: MapMan bin assignment (PLAZA 5.0)
Identifier: 3.13.4
Parent bin: Carbohydrate metabolism > nucleotide sugar biosynthesis
Child terms with annotated genes: Carbohydrate metabolism > nucleotide sugar biosynthesis > UDP-D-galacturonic acid biosynthesis > UDP-D-glucuronic acid 4-epimerase (6); Carbohydrate metabolism > nucleotide sugar biosynthesis > UDP-D-galacturonic acid biosynthesis > salvage biosynthesis (1)

Carbohydrate metabolism > nucleotide sugar biosynthesis > UDP-D-galacturonic acid biosynthesis > UDP-D-glucuronic acid 4-epimerase (6):
TPR.G13219, TPR.G19692, TPR.G24883, TPR.G31332, TPR.G37693, TPR.G39094

Carbohydrate metabolism > nucleotide sugar biosynthesis > UDP-D-galacturonic acid biosynthesis > salvage biosynthesis (1):
- TPR.G25461
